Other Amino Acid Metabolism in Streptomyces canus DSM 40275
Subsystem of EMBL GEMs Streptomyces canus DSM 40275, a genome-scale metabolic model of Streptomyces canus DSM 40275. It holds 4 reactions and 7 genes.
The model file names no subsystems; reactions are grouped by the subsystem or pathway that their identifiers have in BiGG, VMH, KEGG or MetaCyc, so a group may be only a fragment of its pathway.

1. Amidase, EC 3.5.1.4
   H2O + Acetamide -> Acetate + Ammonium  (cytosol)
   Genes: WP_062048768.1

2. Choline dehydrogenase, EC 1.1.1.1
   Choline + NAD+ -> Betaine aldehyde + H+ + NADH  (cytosol)
   Genes: WP_062039399.1 or WP_062047072.1 or WP_062050378.1

3. D amino acid oxidase, EC 1.4.3.3
   D-Alanine + H2O + O2 -> Hydrogen peroxide + Ammonium + Pyruvate  (cytosol)
   Genes: WP_062036528.1 or WP_062043744.1

4. G glutamyltransferase, EC 2.3.2.2
   L-Alanine + Reduced glutathione -> Cys-Gly + 5 L Glutamyl L alanine  (cytosol)
   Genes: WP_062037249.1